Folate transport and metabolism - Rhizobium oryzihabitans
KEGG pathway roy04981
Organism: Rhizobium oryzihabitans (Prokaryotes > Bacteria > Alphaproteobacteria > Rhizobium)
Projected from a reference pathway through KEGG orthologs, so not all of it need apply to this organism.
Class: Organismal Systems > Digestive system

Genes
- G3A56_20610: 5-formyltetrahydrofolate cyclo-ligase [K01934; EC 6.3.3.2]
- G3A56_15675: dihydrofolate reductase [K00287; EC 1.5.1.3]
- G3A56_04990: serine hydroxymethyltransferase [K00600; EC 2.1.2.1]
- G3A56_25800: serine hydroxymethyltransferase [K00600; EC 2.1.2.1]
- metH (G3A56_15185): methionine synthase [K00548; EC 2.1.1.13]
